A KEGG organism pathway
Organism: Halomonas qinghailakensis (Prokaryotes > Bacteria > other Gammaproteobacteria > Halomonas)
Genes are placed on KEGG's reference pathway by orthology. The organism may not use every step.
Only part of this genome's gene assignments is listed here.

Reaction sequence 1 (genes listed for only part of it):
1. GTP => Formamidopyrimidine nucleoside triphosphate. GTP + H2O <=> Formamidopyrimidine nucleoside triphosphate (R00428, EC 3.5.4.16). Catalysed by GTP cyclohydrolase IA: folE (M0220_15815); GTP cyclohydrolase IB: folE2 (M0220_11465).
2. Formamidopyrimidine nucleoside triphosphate => 2,5-Diaminopyrimidine nucleoside triphosphate. Formamidopyrimidine nucleoside triphosphate + H2O <=> 2,5-Diaminopyrimidine nucleoside triphosphate + Formate (R05046, EC 3.5.4.16). Catalysed by GTP cyclohydrolase IA: folE; GTP cyclohydrolase IB: folE2.
3. 2,5-Diaminopyrimidine nucleoside triphosphate <=> 2,5-Diamino-6-(5'-triphosphoryl-3',4'-trihydroxy-2'-oxopentyl)-amino-4-oxopyrimidine (R05048, EC 3.5.4.16). Catalysed by GTP cyclohydrolase IA: folE; GTP cyclohydrolase IB: folE2.
4. 2,5-Diamino-6-(5'-triphosphoryl-3',4'-trihydroxy-2'-oxopentyl)-amino-4-oxopyrimidine => 7,8-Dihydroneopterin 3'-triphosphate. 7,8-Dihydroneopterin 3'-triphosphate + H2O <=> 2,5-Diamino-6-(5'-triphosphoryl-3',4'-trihydroxy-2'-oxopentyl)-amino-4-oxopyrimidine (R04639, EC 3.5.4.16). Catalysed by GTP cyclohydrolase IA: folE; GTP cyclohydrolase IB: folE2.
5. 7,8-Dihydroneopterin 3'-triphosphate => Dihydroneopterin phosphate. Reaction R04638.
6. Dihydroneopterin phosphate => 7,8-Dihydroneopterin. Reaction R04621.
7. 7,8-Dihydroneopterin => 6-(Hydroxymethyl)-7,8-dihydropterin. 7,8-Dihydroneopterin <=> Glycolaldehyde + 6-(Hydroxymethyl)-7,8-dihydropterin (R03504, EC 4.1.2.25). Catalysed by 7,8-dihydroneopterin aldolase/epimerase/oxygenase: folB (M0220_11680).
8. 6-(Hydroxymethyl)-7,8-dihydropterin => 6-Hydroxymethyl-7,8-dihydropterin diphosphate. ATP + 6-(Hydroxymethyl)-7,8-dihydropterin <=> AMP + 6-Hydroxymethyl-7,8-dihydropterin diphosphate (R03503, EC 2.7.6.3). Catalysed by 2-amino-4-hydroxy-6-hydroxymethyldihydropteridine diphosphokinase: folK (M0220_06070), folK (M0220_09195), folK (M0220_11675).
9. From the product of step 7: 6-(Hydroxymethyl)-7,8-dihydropterin => Dihydropteroate. 6-(Hydroxymethyl)-7,8-dihydropterin + 4-Aminobenzoate <=> Dihydropteroate + H2O (R03066, EC 2.5.1.15). Catalysed by dihydropteroate synthase: folP (M0220_06160).
10. From the product of step 8: 6-Hydroxymethyl-7,8-dihydropterin diphosphate => Dihydropteroate. 6-Hydroxymethyl-7,8-dihydropterin diphosphate + 4-Aminobenzoate <=> Diphosphate + Dihydropteroate (R03067, EC 2.5.1.15). Catalysed by dihydropteroate synthase: folP.
11. Dihydropteroate => Dihydrofolate. ATP + Dihydropteroate + L-Glutamate <=> ADP + Orthophosphate + Dihydrofolate (R02237, EC 6.3.2.12, 6.3.2.17). Catalysed by dihydrofolate synthase / folylpolyglutamate synthase: folC (M0220_00200).
12. Dihydrofolate <=> Tetrahydrofolate. Reaction R00936 or R00939.

Reaction sequence 2 (genes listed for only part of it):
1. GTP => Formamidopyrimidine nucleoside triphosphate. Reaction R00428 (folE, folE2), as in step 1 of reaction sequence 1.
2. Formamidopyrimidine nucleoside triphosphate => 2,5-Diaminopyrimidine nucleoside triphosphate. Reaction R05046 (folE, folE2), as in step 2 of reaction sequence 1.
3. 2,5-Diaminopyrimidine nucleoside triphosphate => 2,5-Diamino-6-(5'-triphosphoryl-3',4'-trihydroxy-2'-oxopentyl)-amino-4-oxopyrimidine. Reaction R05048 (folE, folE2), as in step 3 of reaction sequence 1.
4. 2,5-Diamino-6-(5'-triphosphoryl-3',4'-trihydroxy-2'-oxopentyl)-amino-4-oxopyrimidine => 7,8-Dihydroneopterin 3'-triphosphate. Reaction R04639 (folE, folE2), as in step 4 of reaction sequence 1.
5. 7,8-Dihydroneopterin 3'-triphosphate => 6-Carboxy-5,6,7,8-tetrahydropterin. Reaction R09959.
6. 6-Carboxy-5,6,7,8-tetrahydropterin => 7-Carboxy-7-carbaguanine. 6-Carboxy-5,6,7,8-tetrahydropterin <=> 7-Carboxy-7-carbaguanine + Ammonia (R10002, EC 4.3.99.3). Catalysed by 7-carboxy-7-deazaguanine synthase: queE (M0220_17180).
7. 7-Carboxy-7-carbaguanine => 7-Cyano-7-carbaguanine. 2 ATP + Ammonia + 7-Carboxy-7-carbaguanine <=> 2 AMP + 2 Diphosphate + 7-Cyano-7-carbaguanine (R09978, EC 6.3.4.20). Catalysed by 7-cyano-7-deazaguanine synthase: queC (M0220_17175).
8. 7-Cyano-7-carbaguanine => 7-Aminomethyl-7-carbaguanine. 7-Aminomethyl-7-carbaguanine + 2 NADP+ <=> 7-Cyano-7-carbaguanine + 2 NADPH + 2 H+ (R07605, EC 1.7.1.13). Catalysed by 7-cyano-7-deazaguanine reductase: queF (M0220_02385).

Reaction sequence 3 (genes listed for only part of it):
1. GTP => (8S)-3',8-Cyclo-7,8-dihydroguanosine 5'-triphosphate. GTP + S-Adenosyl-L-methionine + Reduced acceptor <=> (8S)-3',8-Cyclo-7,8-dihydroguanosine 5'-triphosphate + 5'-Deoxyadenosine + L-Methionine + Acceptor (R09394, EC 4.1.99.22). Catalysed by GTP 3',8-cyclase: moaA (M0220_05740), moaA (M0220_08545).
2. (8S)-3',8-Cyclo-7,8-dihydroguanosine 5'-triphosphate => Precursor Z. (8S)-3',8-Cyclo-7,8-dihydroguanosine 5'-triphosphate + H2O <=> Precursor Z + Diphosphate (R11372, EC 4.6.1.17). Catalysed by cyclic pyranopterin monophosphate synthase: moaC (M0220_00015).
3. Precursor Z => Molybdopterin. Precursor Z + 2 Thiocarboxy-[sulfur-carrier protein] <=> Molybdopterin + 2 Sulfur-carrier protein (R09395, EC 2.8.1.12). Catalysed by molybdopterin synthase catalytic subunit: moaE (M0220_00010).
4. Molybdopterin => Adenylated molybdopterin. ATP + Molybdopterin <=> Diphosphate + Adenylated molybdopterin (R09726, EC 2.7.7.75). Catalysed by molybdopterin adenylyltransferase: moaB (M0220_05755), moaB (M0220_08610).
5. Adenylated molybdopterin => Molybdoenzyme molybdenum cofactor. Reaction R09735.

Further reactions:
- GTP => 2,5-Diamino-6-(5-phospho-D-ribosylamino)pyrimidin-4(3H)-one. GTP + 4 H2O <=> Formate + 2,5-Diamino-6-(5-phospho-D-ribosylamino)pyrimidin-4(3H)-one + 2 Orthophosphate (R00425, EC 3.5.4.25). Catalysed by GTP cyclohydrolase II: ribA (M0220_03120), ribA (M0220_09120); 3,4-dihydroxy 2-butanone 4-phosphate synthase / GTP cyclohydrolase II: ribBA (M0220_13155).
- 7,8-Dihydroneopterin => 7,8-Dihydroxanthopterin. 7,8-Dihydroneopterin + Oxygen <=> 7,8-Dihydroxanthopterin + Formate + Glycolaldehyde (R11037, EC 1.13.11.81). Catalysed by 7,8-dihydroneopterin aldolase/epimerase/oxygenase: folB.
- 7,8-Dihydroneopterin <=> 7,8-Dihydromonapterin (R11073, EC 5.1.99.8). Catalysed by 7,8-dihydroneopterin aldolase/epimerase/oxygenase: folB.
- Tetrahydrofolate <=> THF-L-glutamate. ATP + Tetrahydrofolate + L-Glutamate <=> ADP + Orthophosphate + THF-L-glutamate (R00942, EC 6.3.2.17). Catalysed by dihydrofolate synthase / folylpolyglutamate synthase: folC.
- Molybdoenzyme molybdenum cofactor => Guanylyl molybdenum cofactor. Molybdoenzyme molybdenum cofactor + GTP <=> Guanylyl molybdenum cofactor + Diphosphate (R11581, EC 2.7.7.77). Catalysed by molybdenum cofactor guanylyltransferase: mobA (M0220_08555).
- Chorismate => 4-Amino-4-deoxychorismate. Chorismate + L-Glutamine <=> 4-Amino-4-deoxychorismate + L-Glutamate (R01716, EC 2.6.1.85). Catalysed by para-aminobenzoate synthetase component I: pabB (M0220_01870).
- 4-Amino-4-deoxychorismate => 4-Aminobenzoate. 4-Amino-4-deoxychorismate <=> 4-Aminobenzoate + Pyruvate (R05553, EC 4.1.3.38). Catalysed by 4-amino-4-deoxychorismate lyase: pabC (M0220_15050).
- THF-polyglutamate <=> THF-polyglutamate. ATP + THF-polyglutamate(n) + L-Glutamate <=> ADP + Orthophosphate + THF-polyglutamate(n+1) (R04241, EC 6.3.2.17). Catalysed by dihydrofolate synthase / folylpolyglutamate synthase: folC.

Name of this pathway: Folate biosynthesis - Halomonas qinghailakensis
KEGG pathway hqn00790
Class: Metabolism > Metabolism of cofactors and vitamins
